Acinetobacter nosocomialis WM98B
================================

Carbohydrate-active enzymes of this genome, by CAZy family (locus or protein name [GenBank protein]).
Taxonomy ID: 106654
Lineage: cellular organisms; Bacteria; Pseudomonadati; Pseudomonadota; Gammaproteobacteria; Moraxellales; Moraxellaceae; Acinetobacter; Acinetobacter calcoaceticus/baumannii complex
Glycoside Hydrolases (GH) in 16 proteins; GlycosylTransferases (GT) in 25 proteins; Carbohydrate Esterases (CE) in 4 proteins; Carbohydrate-Binding Modules (CBM) in 4 proteins

GH3 (1): H0S59_02665 (NagZ) [QPF41551.1]
GH23 (5): H0S59_14690 [QPF42937.1]; H0S59_14675 [QPF40307.1]; H0S59_16575 [QPF40647.1]; H0S59_04380 [QPF41852.1]; H0S59_00980 [QPF41239.1]
GH23+CBM50+CBM50+CBM50+CBM50+CBM50+CBM50+CBM50+CBM50 (1): H0S59_05580 [QPF42068.1]
GH24 (1): H0S59_04435 [QPF41863.1]
GH25 (1): H0S59_01030 [QPF41249.1]
GH103 (2): H0S59_18790 [QPF42978.1]; H0S59_13080 (MltB) [QPF40012.1]
GH108 (1): H0S59_06430 [QPF42226.1]
GHnc (3): WM98B_00087 (fragment) [QPG01940.1]; H0S59_13965 (MltG) [QPF40174.1]; H0S59_13085 [QPF42921.1]
GT2 (10): H0S59_14280 [QPF40235.1]; H0S59_00320 [QPF41124.1]; H0S59_13750 [QPF40136.1]; H0S59_00345 [QPF41129.1]; H0S59_15925 [QPF40532.1]; H0S59_00335 [QPF41127.1]; H0S59_04965 (PgaC) [QPF41960.1]; H0S59_02765 [QPF41570.1]; H0S59_12120 (PgaC) [QPF39834.1]; H0S59_12550 [QPF39914.1]
GT4 (5): H0S59_00325 [QPF41125.1]; H0S59_02345 [QPF41490.1]; H0S59_02675 [QPF42804.1]; H0S59_00340 [QPF41128.1]; H0S59_15920 [QPF40531.1]
GT19 (1): H0S59_08995 (LpxB) [QPF42697.1]
GT20 (1): H0S59_03955 [QPF41774.1]
GT25 (1): H0S59_15910 [QPF40529.1]
GT28 (1): H0S59_18150 (MurG) [QPF40935.1]
GT30 (1): H0S59_18035 [QPF40912.1]
GT51 (3): H0S59_05205 (MtgA) [QPF42005.1]; H0S59_17450 (PonA) [QPF40809.1]; H0S59_12910 (MrcB) [QPF39981.1]
GT119 (2): H0S59_13075 (RodA) [QPF40011.1]; H0S59_01420 (FtsW) [QPF41322.1]
CE4 (2): H0S59_18220 (PuuE) [QPF40948.1]; H0S59_12125 (PgaB) [QPF39835.1]
CE4+GH153 (1): H0S59_04960 (PgaB) [QPF41959.1]
CE11 (1): H0S59_18120 [QPF40929.1]
CBM50 (3): H0S59_13460 [QPF40081.1]; H0S59_00910 [QPF41230.1]; H0S59_04040 (LysM) [QPF41791.1]